Organism: Cotesia congregata. Proteins placed by automatic annotation (unreviewed entries).

Sub-pathway: N-acetyl-alpha-D-glucosamine 1-phosphate from alpha-D-glucosamine 6-phosphate (route I)
Step 1 of 2: glucosamine-phosphate N-acetyltransferase (EC 2.3.1.4). Genes: HICCMSTLAB_LOCUS12474 (A0A8J2HN61)
  D-glucosamine 6-phosphate + acetyl-CoA = N-acetyl-D-glucosamine 6-phosphate + CoA + H(+) [RHEA:10292]
Step 2 of 2: phosphoacetylglucosamine mutase (EC 5.4.2.3). Genes: HICCMSTLAB_LOCUS5004 (A0A8J2MFE7)
  N-acetyl-alpha-D-glucosamine 1-phosphate = N-acetyl-D-glucosamine 6-phosphate [RHEA:23804]

Sub-pathway: alpha-D-glucosamine 6-phosphate from D-fructose 6-phosphate
Step 1 of 1: glutamine--fructose-6-phosphate transaminase (isomerizing) (EC 2.6.1.16). Genes: HICCMSTLAB_LOCUS13012 (A0A8J2HTB4)
  D-fructose 6-phosphate + L-glutamine = D-glucosamine 6-phosphate + L-glutamate [RHEA:13237]

Pathway: UDP-N-acetyl-alpha-D-glucosamine biosynthesis (nucleotide-sugar biosynthesis) in Cotesia congregata.
